Riboflavin biosynthesis in Amycolatopsis australiensis

Class: Cofactor biosynthesis. Proteins placed by automatic annotation (unreviewed entries).

Sub-pathway: 2-hydroxy-3-oxobutyl phosphate from D-ribulose 5-phosphate
Step 1 of 1: 3,4-dihydroxy-2-butanone-4-phosphate synthase (EC 4.1.99.12); GTP cyclohydrolase II (EC 3.5.4.25). Genes: ribBA (SAMN04489730_4283, A0A1K1RZR2)
  D-ribulose 5-phosphate = (2S)-2-hydroxy-3-oxobutyl phosphate + formate + H(+) [RHEA:18457]
  GTP + 4 H2O = 2,5-diamino-6-hydroxy-4-(5-phosphoribosylamino)-pyrimidine + formate + 2 phosphate + 3 H(+) [RHEA:23704]

Sub-pathway: 5-amino-6-(D-ribitylamino)uracil from GTP
Step 1 of 4: GTP cyclohydrolase II (EC 3.5.4.25). Genes: ribA (SAMN04489730_2229, A0A1K1QU81), ribA (SAMN04489730_4989, A0A1K1S7X8)
  GTP + 4 H2O = 2,5-diamino-6-hydroxy-4-(5-phosphoribosylamino)-pyrimidine + formate + 2 phosphate + 3 H(+) [RHEA:23704]
Step 2 of 4: diaminohydroxyphosphoribosylaminopyrimidine deaminase (EC 3.5.4.26); 5-amino-6-(5-phosphoribosylamino)uracil reductase (EC 1.1.1.193). Genes: SAMN04489730_3236 (A0A1K1RH31)
  2,5-diamino-6-hydroxy-4-(5-phosphoribosylamino)-pyrimidine + H2O + H(+) = 5-amino-6-(5-phospho-D-ribosylamino)uracil + NH4(+) [RHEA:21868]
  5-amino-6-(5-phospho-D-ribitylamino)uracil + NADP(+) = 5-amino-6-(5-phospho-D-ribosylamino)uracil + NADPH + H(+) [RHEA:17845]

Sub-pathway: riboflavin from 2-hydroxy-3-oxobutyl phosphate and 5-amino-6-(D-ribitylamino)uracil
Step 1 of 2: 6,7-dimethyl-8-ribityllumazine synthase (EC 2.5.1.78). Genes: ribH (SAMN04489730_4284, A0A1K1RZC1)
  (2S)-2-hydroxy-3-oxobutyl phosphate + 5-amino-6-(D-ribitylamino)uracil = 6,7-dimethyl-8-(1-D-ribityl)lumazine + phosphate + 2 H2O + H(+) [RHEA:26152]

Not placed at a step:
Other members. Genes: SAMN04489730_3182 (A0A1K1RG53)
